EMBL GEMs Bacillus shacheensis HNA 14: 4 hydroxyphenylacetate catabolism
Organism: Bacillus shacheensis HNA 14
5 reactions and 3 genes.
The model file names no subsystems; reactions are grouped by the subsystem or pathway that their identifiers have in BiGG, VMH, KEGG or MetaCyc, so a group may be only a fragment of its pathway.

- Flavin adenine dinucleotide reduced + O2 + 4-Hydroxyphenylacetate => Flavin adenine dinucleotide oxidized + H2O + 3-4-Dihydroxyphenylacetate in the cytosol. 4 hydroxyphenylacetate 3 monooxygenase FADH2 (EC 1.14.14.9), encoded by WP_059105380.1.
- O2 + 3-4-Dihydroxyphenylacetate => H+ + 2-Hydroxy-5-carboxymethylmuconate-Semialdehyde in the cytosol. 3 4 dihydroxyphenylacetate 2 3 dioxygenase (EC 1.13.11.15), no gene assigned.
- H+ + 5-Carboxy-2-oxohept-3-enedioate => CO2 + 2-Hydroxyhepta-2-4-dienedioate in the cytosol. 5 carboxy 2 oxohept 3 enedioate decarboxylation, encoded by WP_059102847.1 or WP_059105716.1.
- H2O + 2-Hydroxyhepta-2-4-dienedioate => 4-Hydroxy-2-ketopimelate in the cytosol. 2hh24dd hydratase, no gene assigned.
- 4-Hydroxy-2-ketopimelate => Pyruvate + Succinic semialdehyde in the cytosol. 4h2kpi Lyase (EC 4.1.2.52), no gene assigned.

Genes: WP_059105380.1, WP_059102847.1, WP_059105716.1